Pathway: Caffeine metabolism - Falco cherrug (Saker falcon)
KEGG pathway fch00232
Organism: Falco cherrug (Saker falcon) (Eukaryotes > Animals > Birds > Falconiformes)
Projected from a reference pathway through KEGG orthologs, so not all of it need apply to this organism.
Class: Metabolism > Biosynthesis of other secondary metabolites

## Reactions
1-Methylxanthine => 1-Methyluric acid. 1-Methylxanthine + H2O + Oxygen <=> 1-Methyluric acid + Hydrogen peroxide (R07942, EC 1.17.3.2). Catalysed by xanthine dehydrogenase/oxidase: XDH (102052812).
1,7-Dimethylxanthine <=> 5-Acetylamino-6-formylamino-3-methyluracil (R07940, EC 2.3.1.5). Catalysed by arylamine N-acetyltransferase: 102049271, 102058986, 102049096.
1,7-Dimethylxanthine => 1,7-Dimethyluric acid. 1,7-Dimethylxanthine + Oxygen + H2O <=> 1,7-Dimethyluric acid + Hydrogen peroxide (R07977, EC 1.17.3.2). Catalysed by xanthine dehydrogenase/oxidase: XDH.
Theobromine => 3,7-Dimethyluric acid. Theobromine + H2O + Oxygen <=> 3,7-Dimethyluric acid + Hydrogen peroxide (R07978, EC 1.17.3.2). Catalysed by xanthine dehydrogenase/oxidase: XDH.
7-Methylxanthine => 7-Methyluric acid. 7-Methylxanthine + Oxygen + H2O <=> 7-Methyluric acid + Hydrogen peroxide (R07979, EC 1.17.3.2). Catalysed by xanthine dehydrogenase/oxidase: XDH.
